Organism: Herpetosiphon geysericola. Proteins placed by automatic annotation (unreviewed entries).

Sub-pathway: L-seryl-tRNA(Sec) from L-serine and tRNA(Sec)
Step 1 of 1: serine--tRNA ligase (EC 6.1.1.11). Genes: serS (SE18_02440, A0A0P6Y510)
  tRNA(Sec) + L-serine + ATP = L-seryl-tRNA(Sec) + AMP + diphosphate + H(+) [RHEA:42580]
  tRNA(Ser) + L-serine + ATP = L-seryl-tRNA(Ser) + AMP + diphosphate + H(+) [RHEA:12292]

Sub-pathway: selenocysteinyl-tRNA(Sec) from L-seryl-tRNA(Sec) (bacterial route)
Step 1 of 1: L-seryl-tRNA(Sec) selenium transferase (EC 2.9.1.1). Genes: selA (SE18_06060, A0A0P6Z103)
  L-seryl-tRNA(Sec) + selenophosphate + H(+) = L-selenocysteinyl-tRNA(Sec) + phosphate [RHEA:22728]

Pathway: selenocysteinyl-tRNA(Sec) biosynthesis (aminoacyl-trna biosynthesis) in Herpetosiphon geysericola.
